MapMan bin: RNA processing > RNA surveillance > exosome complex > associated co-factor activities > SUPERKILLER (SKI) regulation complex > component SKI8/VIP3
Species: Vanilla planifolia
Database: MapMan bin assignment (PLAZA 5.0)
Identifier: 16.4.1.2.6.3
Parent bin: RNA processing > RNA surveillance > exosome complex > associated co-factor activities > SUPERKILLER (SKI) regulation complex

Genes assigned to this bin (1):
- HPP92_018271
